# Redox homeostasis > tocopherol biosynthesis > phytol kinase (VTE5)

Organism: Lolium perenne
Source: MapMan bin assignment (PLAZA 5.0)

Genes assigned to this bin (2):
- V3.Lp_chr3_0G18162
- V3.Lp_chr5_0G9036

Identifier: 10.6.7
Parent bin: Redox homeostasis > tocopherol biosynthesis
